A KEGG organism pathway
Organism: Occallatibacter riparius (Prokaryotes > Bacteria > Acidobacteriota > Occallatibacter)
Derived from the reference map by orthology, which does not show that the pathway is active here.
Only part of this genome's gene assignments is listed here.

Reaction sequence 1 (genes listed for only part of it)
1. Pyruvate + Thiamin diphosphate => 2-(alpha-Hydroxyethyl)thiamine diphosphate. Reaction R00014.
2. 2-(alpha-Hydroxyethyl)thiamine diphosphate + Enzyme N6-(lipoyl)lysine => [Dihydrolipoyllysine-residue acetyltransferase] S-acetyldihydrolipoyllysine + Thiamin diphosphate. Reaction R03270.
3. [Dihydrolipoyllysine-residue acetyltransferase] S-acetyldihydrolipoyllysine <=> Acetyl-CoA + Enzyme N6-(dihydrolipoyl)lysine. Acetyl-CoA + Enzyme N6-(dihydrolipoyl)lysine <=> CoA + [Dihydrolipoyllysine-residue acetyltransferase] S-acetyldihydrolipoyllysine (R02569, EC 2.3.1.12). Catalysed by pyruvate dehydrogenase E2 component (dihydrolipoyllysine-residue acetyltransferase): sucB (MOP44_08000).
Alternative to steps 1-3: Pyruvate => Acetyl-CoA. Pyruvate + CoA + NAD+ <=> Acetyl-CoA + CO2 + NADH + H+ (R00209, EC 1.2.1.104). Catalysed by dihydrolipoyl dehydrogenase: lpdA (MOP44_08625); pyruvate dehydrogenase E2 component (dihydrolipoyllysine-residue acetyltransferase): sucB. Alternatively: 2 Reduced ferredoxin + Acetyl-CoA + CO2 + 2 H+ <=> 2 Oxidized ferredoxin + Pyruvate + CoA (R01196, EC 1.2.7.1, 1.2.7.11). Catalysed by 2-oxoglutarate/2-oxoacid ferredoxin oxidoreductase subunit alpha: MOP44_14870; pyruvate-ferredoxin/flavodoxin oxidoreductase: nifJ (MOP44_23920). Alternatively: Pyruvate + CoA + Oxidized flavodoxin <=> Acetyl-CoA + CO2 + Reduced flavodoxin (R10866, EC 1.2.8.1). Catalysed by pyruvate-ferredoxin/flavodoxin oxidoreductase: nifJ.
4. Enzyme N6-(dihydrolipoyl)lysine <=> Enzyme N6-(lipoyl)lysine. Enzyme N6-(dihydrolipoyl)lysine + NAD+ <=> Enzyme N6-(lipoyl)lysine + NADH + H+ (R07618, EC 1.8.1.4). Catalysed by dihydrolipoyl dehydrogenase: lpdA.

Reaction sequence 2
1. Acetyl-CoA <=> Acetyl phosphate. Acetyl-CoA + Orthophosphate <=> CoA + Acetyl phosphate (R00230, EC 2.3.1.8). Catalysed by phosphate acetyltransferase: MOP44_09020, MOP44_13745.
2. Acetyl phosphate <=> Acetate. ATP + Acetate <=> ADP + Acetyl phosphate (R00315, EC 2.7.2.1). Catalysed by acetate kinase: MOP44_09015, MOP44_26515.

Further reactions
Pyruvate <=> Phosphoenolpyruvate. ATP + Pyruvate + Orthophosphate <=> AMP + Phosphoenolpyruvate + Diphosphate (R00206, EC 2.7.9.1). Catalysed by pyruvate, orthophosphate dikinase: ppdK (MOP44_19485).
Oxaloacetate <=> (S)-Malate. (S)-Malate + NAD+ <=> Oxaloacetate + NADH + H+ (R00342, EC 1.1.1.37). Catalysed by malate dehydrogenase: mdh (MOP44_21980).
Phosphoenolpyruvate => Pyruvate. ATP + Pyruvate <=> ADP + Phosphoenolpyruvate (R00200, EC 2.7.1.40). Catalysed by pyruvate kinase: pyk (MOP44_03140).
Acetate <=> Acetyl-CoA. ATP + Acetate + CoA <=> ADP + Acetyl-CoA + Orthophosphate (R00229, EC 6.2.1.13). Catalysed by acetate---CoA ligase (ADP-forming): MOP44_06450.
Acetate <=> Acetyl adenylate. ATP + Acetate <=> Diphosphate + Acetyl adenylate (R00316, EC 6.2.1.1). Catalysed by acetyl-CoA synthetase: acs (MOP44_26550).
Acetyl adenylate <=> Acetyl-CoA. Acetyl adenylate + CoA <=> AMP + Acetyl-CoA (R00236, EC 6.2.1.1). Catalysed by acetyl-CoA synthetase: acs.
Acetyl-CoA => Acetoacetyl-CoA. 2 Acetyl-CoA <=> CoA + Acetoacetyl-CoA (R00238, EC 2.3.1.9). Catalysed by acetyl-CoA C-acetyltransferase: MOP44_12035, bktB (MOP44_16065).
Acetyl-CoA => (S)-Malate. (S)-Malate + CoA <=> Acetyl-CoA + H2O + Glyoxylate (R00472, EC 2.3.3.9). Catalysed by malate synthase: aceB (MOP44_16050).
(S)-Malate <=> Pyruvate. (S)-Malate + NAD+ <=> Pyruvate + CO2 + NADH + H+ (R00214, EC 1.1.1.38). Catalysed by malate dehydrogenase (oxaloacetate-decarboxylating): MOP44_12165.
Acetyl-CoA => Malonyl-CoA. ATP + Acetyl-CoA + HCO3- <=> ADP + Orthophosphate + Malonyl-CoA (R00742, EC 6.4.1.2). Catalysed by acetyl-CoA carboxylase, biotin carboxylase subunit: accC (MOP44_17915); acetyl-CoA carboxylase carboxyl transferase subunit alpha: MOP44_18650; acetyl-CoA carboxylase carboxyl transferase subunit beta: accD (MOP44_05745); acetyl-CoA carboxylase biotin carboxyl carrier protein: accB (MOP44_17910).
(R)-Lactate => Pyruvate. (R)-Lactate + Acceptor <=> Pyruvate + Reduced acceptor (R00297, EC 1.1.99.6). Catalysed by D-lactate dehydrogenase: MOP44_04460.
Phosphoenolpyruvate => Pyruvate. Nucleoside triphosphate + Pyruvate <=> NDP + Phosphoenolpyruvate (R02320, EC 2.7.1.40). Catalysed by pyruvate kinase: pyk.
(S)-Malate <=> Fumarate. (S)-Malate <=> Fumarate + H2O (R01082, EC 4.2.1.2). Catalysed by fumarate hydratase, class II: fumC (MOP44_17050).
(S)-Lactate <=> Pyruvate. (S)-Lactate + NAD+ <=> Pyruvate + NADH + H+ (R00703, EC 1.1.1.27). Catalysed by L-lactate dehydrogenase: MOP44_00640.
Ethanol <=> Acetaldehyde. Ethanol + NADP+ <=> Acetaldehyde + NADPH + H+ (R00746, EC 1.1.1.2). Catalysed by alcohol/geraniol dehydrogenase (NADP+): MOP44_19430.

Name of this pathway: Pyruvate metabolism - Occallatibacter riparius
KEGG pathway orp00620
Class: Metabolism > Carbohydrate metabolism

Modules complete in this genome
Phosphate acetyltransferase-acetate kinase pathway, acetyl-CoA => acetate (M00579)
Pyruvate oxidation, pyruvate => acetyl-CoA (M00307)
